# Phytohormone action > abscisic acid > perception and signalling > receptor activities

Organism: Utricularia gibba
Source: MapMan bin assignment (PLAZA 5.0)

Phytohormone action > abscisic acid > perception and signalling > receptor activities > cytoplasm-localized receptor complex (11):
- unitig_22.g5497
- unitig_747.g21406
- unitig_88.g27639
- unitig_2.g29670
- unitig_749.g14166
- unitig_748.g7523
- unitig_578.g15907
- unitig_578.g16572
- unitig_22.g6011
- unitig_88.g27674
- unitig_8.g3402

Phytohormone action > abscisic acid > perception and signalling > receptor activities > recruitment factor (CAR) (4):
unitig_27.g25268, unitig_42.g32298, unitig_46.g18673, unitig_899.g14753

Phytohormone action > abscisic acid > perception and signalling > receptor activities > regulatory phosphatase positive regulator (EAR1) (1):
- unitig_749.g13604

Phytohormone action > abscisic acid > perception and signalling > receptor activities > plasma membrane-localized receptor (GTG) (1):
unitig_0.g2070

Identifier: 11.1.2.1
Parent bin: Phytohormone action > abscisic acid > perception and signalling
Child terms with annotated genes: Phytohormone action > abscisic acid > perception and signalling > receptor activities > cytoplasm-localized receptor complex (11); Phytohormone action > abscisic acid > perception and signalling > receptor activities > recruitment factor (CAR) (4); Phytohormone action > abscisic acid > perception and signalling > receptor activities > regulatory phosphatase positive regulator (EAR1) (1); Phytohormone action > abscisic acid > perception and signalling > receptor activities > plasma membrane-localized receptor (GTG) (1)
